Organism: Selaginella moellendorffii
Source: MapMan bin assignment (PLAZA 5.0)

Genes assigned to this bin (1):
- SMO365G0083

MapMan bin: DNA damage response > nucleotide excision repair (NER) > transcription-coupled nucleotide excision repair (TC-NER) > DNA repair factor (UVSSA)
Identifier: 14.6.2.4
Parent bin: DNA damage response > nucleotide excision repair (NER) > transcription-coupled nucleotide excision repair (TC-NER)
